Transport reactions in Mus pahari (part 3 of 19)
Subsystem of 10093 (GEMsforTrophicLevels), a genome-scale metabolic model of Mus pahari. It holds 3956 reactions and 596 genes.

344. Isochenodeoxycholic acid transport via bicarbonate countertransport (ICDCHOLt)
   HCO3- [cytosol] + Isochenodeoxycholic acid; 3beta,7alpha-Dihydroxy-5beta-cholanic acid [extracellular] <-> HCO3- [extracellular] + Isochenodeoxycholic acid; 3beta,7alpha-Dihydroxy-5beta-cholanic acid [cytosol]
   Genes: Slc51b or Slc51a
   Evidence: PMID 25210150, 26579438

345. Isochenodeoxycholic acid ABC bile acid transporter (ICDCHOLabc)
   ATP [cytosol] + H2O [cytosol] + Isochenodeoxycholic acid; 3beta,7alpha-Dihydroxy-5beta-cholanic acid [cytosol] -> ADP [cytosol] + H+ [cytosol] + Pi [cytosol] + Isochenodeoxycholic acid; 3beta,7alpha-Dihydroxy-5beta-cholanic acid [extracellular]
   Genes: Abcc2 or Abcc3 or Abcb11 or Abcc4
   Evidence: PMID 25210150, 26579438, 23506869

346. Isochenodeoxycholic acid transport via sodium cotransport (ICDCHOLt2)
   2 Na+ [extracellular] + Isochenodeoxycholic acid; 3beta,7alpha-Dihydroxy-5beta-cholanic acid [extracellular] -> 2 Na+ [cytosol] + Isochenodeoxycholic acid; 3beta,7alpha-Dihydroxy-5beta-cholanic acid [cytosol]
   Genes: Slc10a2 or Slc10a1
   Evidence: PMID 25210150, 26579438

347. Isocholic acid transport via bicarbonate countertransport (ISOCHOLt)
   HCO3- [cytosol] + Isochenodeoxycholic acid; 3beta,7alpha,12alpha-Trihydroxy-5beta-cholanic acid [extracellular] <-> HCO3- [extracellular] + Isochenodeoxycholic acid; 3beta,7alpha,12alpha-Trihydroxy-5beta-cholanic acid [cytosol]
   Genes: Slc51b or Slc51a
   Evidence: PMID 25210150, 26579438

348. Isocholic acid ABC bile acid transporter (ISOCHOLabc)
   ATP [cytosol] + H2O [cytosol] + Isochenodeoxycholic acid; 3beta,7alpha,12alpha-Trihydroxy-5beta-cholanic acid [cytosol] -> ADP [cytosol] + H+ [cytosol] + Pi [cytosol] + Isochenodeoxycholic acid; 3beta,7alpha,12alpha-Trihydroxy-5beta-cholanic acid [extracellular]
   Genes: Abcc2 or Abcc3 or Abcb11 or Abcc4
   Evidence: PMID 25210150, 26579438, 23506869

349. Isocholic acid transport via sodium cotransport (ISOCHOLt2)
   2 Na+ [extracellular] + Isochenodeoxycholic acid; 3beta,7alpha,12alpha-Trihydroxy-5beta-cholanic acid [extracellular] -> 2 Na+ [cytosol] + Isochenodeoxycholic acid; 3beta,7alpha,12alpha-Trihydroxy-5beta-cholanic acid [cytosol]
   Genes: Slc10a2 or Slc10a1
   Evidence: PMID 25210150, 26579438

350. taurohyocholic acid transport via bicarbonate countertransport (THYOCHOLt)
   HCO3- [cytosol] + Taurohyocholic acid; N-(3alpha,6alpha,7alpha-Trihydroxy-5beta-cholan-24-oyl)taurine [extracellular] <-> HCO3- [extracellular] + Taurohyocholic acid; N-(3alpha,6alpha,7alpha-Trihydroxy-5beta-cholan-24-oyl)taurine [cytosol]
   Genes: Slc51b or Slc51a
   Evidence: PMID 25210150, 26579438

351. Ursocholic acid transport via bicarbonate countertransport (UCHOLt)
   HCO3- [cytosol] + Ursocholic acid; 3alpha,7beta,12alpha-Trihydroxy-5beta-cholan-24-oic acid; 3alpha,7beta,12alpha-Trihydroxy-5beta-cholanic acid; 7beta-Hydroxyisocholic acid; 7-Epicholic acid [extracellular] <-> HCO3- [extracellular] + Ursocholic acid; 3alpha,7beta,12alpha-Trihydroxy-5beta-cholan-24-oic acid; 3alpha,7beta,12alpha-Trihydroxy-5beta-cholanic acid; 7beta-Hydroxyisocholic acid; 7-Epicholic acid [cytosol]
   Genes: Slc51b or Slc51a
   Evidence: PMID 25210150, 26579438

352. Ursodeoxycholic acid transport via bicarbonate countertransport (UDCHOLt)
   HCO3- [cytosol] + ursodeoxycholate [extracellular] <-> HCO3- [extracellular] + ursodeoxycholate [cytosol]
   Genes: Slc51b or Slc51a
   Evidence: PMID 25210150, 26579438

353. Transport of Bile Acid, Ursodeoxycholate, Active Transport (HC02194te)
   ATP [cytosol] + H2O [cytosol] + ursodeoxycholate [cytosol] -> ADP [cytosol] + H+ [cytosol] + Pi [cytosol] + ursodeoxycholate [extracellular]
   Genes: Abcc2 or Abcc3 or Abcb11 or Abcc4
   Evidence: PMID 19498215

354. Ursodeoxycholic acid transport via sodium cotransport (UDCHOLt2)
   2 Na+ [extracellular] + ursodeoxycholate [extracellular] -> 2 Na+ [cytosol] + ursodeoxycholate [cytosol]
   Genes: Slc10a2 or Slc10a1
   Evidence: PMID 25210150, 26579438

355. Ursocholic acid ABC bile acid transporter (UCHOLabc)
   ATP [cytosol] + H2O [cytosol] + Ursocholic acid; 3alpha,7beta,12alpha-Trihydroxy-5beta-cholan-24-oic acid; 3alpha,7beta,12alpha-Trihydroxy-5beta-cholanic acid; 7beta-Hydroxyisocholic acid; 7-Epicholic acid [cytosol] -> ADP [cytosol] + H+ [cytosol] + Pi [cytosol] + Ursocholic acid; 3alpha,7beta,12alpha-Trihydroxy-5beta-cholan-24-oic acid; 3alpha,7beta,12alpha-Trihydroxy-5beta-cholanic acid; 7beta-Hydroxyisocholic acid; 7-Epicholic acid [extracellular]
   Genes: Abcc2 or Abcc3 or Abcb11 or Abcc4
   Evidence: PMID 25210150, 26579438, 23506869

356. Ursocholic acid transport via sodium cotransport (UCHOLt2)
   2 Na+ [extracellular] + Ursocholic acid; 3alpha,7beta,12alpha-Trihydroxy-5beta-cholan-24-oic acid; 3alpha,7beta,12alpha-Trihydroxy-5beta-cholanic acid; 7beta-Hydroxyisocholic acid; 7-Epicholic acid [extracellular] -> 2 Na+ [cytosol] + Ursocholic acid; 3alpha,7beta,12alpha-Trihydroxy-5beta-cholan-24-oic acid; 3alpha,7beta,12alpha-Trihydroxy-5beta-cholanic acid; 7beta-Hydroxyisocholic acid; 7-Epicholic acid [cytosol]
   Genes: Slc10a2 or Slc10a1
   Evidence: PMID 25210150, 26579438

357. taurohyocholic acid ABC bile acid transporter (THYOCHOLabc)
   ATP [cytosol] + H2O [cytosol] + Taurohyocholic acid; N-(3alpha,6alpha,7alpha-Trihydroxy-5beta-cholan-24-oyl)taurine [cytosol] -> ADP [cytosol] + H+ [cytosol] + Pi [cytosol] + Taurohyocholic acid; N-(3alpha,6alpha,7alpha-Trihydroxy-5beta-cholan-24-oyl)taurine [extracellular]
   Genes: Abcc2 or Abcc3 or Abcb11
   Evidence: PMID 25210150, 26579438

358. taurohyocholic acid transport via sodium cotransport (THYOCHOLt2)
   2 Na+ [extracellular] + Taurohyocholic acid; N-(3alpha,6alpha,7alpha-Trihydroxy-5beta-cholan-24-oyl)taurine [extracellular] -> 2 Na+ [cytosol] + Taurohyocholic acid; N-(3alpha,6alpha,7alpha-Trihydroxy-5beta-cholan-24-oyl)taurine [cytosol]
   Genes: Slc10a2 or Slc10a1
   Evidence: PMID 25210150, 26579438

359. HMR_6056
   triiodothyronine [cytosol] <-> triiodothyronine [extracellular]
   Genes: Slc16a2
   Evidence: PMID 12883891, 12856180, 11023036, 1554704, 18021224, 4553030, 793184, 8725559, 8781017, 12739169

360. HMR_6797
   triiodothyronine [cytosol] <-> triiodothyronine [endoplasmic reticulum]

361. HMR_6101
   HCO3- [cytosol] + prostaglandin E2 [extracellular] -> HCO3- [extracellular] + prostaglandin E2 [cytosol]
   Genes: Slco3a1 or Slco2a1 or Slco4a1

362. HMR_8935
   ATP [cytosol] + H2O [cytosol] + prostaglandin E2 [cytosol] -> ADP [cytosol] + H+ [cytosol] + Pi [cytosol] + prostaglandin E2 [extracellular]
   Genes: Abcc4

363. HMR_6246
   prostaglandin E2 [extracellular] -> prostaglandin E2 [cytosol]
   Genes: Slco3a1 or Slco2a1 or Slc22a1 or LOC110338260 or Slc22a3
   Evidence: PMID 12883891, 12856180, 11023036, 1554704, 18021224, 4553030, 793184, 8725559, 8781017, 12739169

364. Transport of Prostaglandin E2, Endoplasmatic Reticulum (PROSTGE2t2r), EC 6.2.1.2
   prostaglandin E2 [endoplasmic reticulum] <-> prostaglandin E2 [cytosol]

365. Transport of Prostaglandin E2, Mitochondrial (PROSTGE2t2m)
   prostaglandin E2 [mitochondria] <-> prostaglandin E2 [cytosol]

366. HMR_6129
   estrone 3-sulfate [extracellular] + HCO3- [cytosol] -> estrone 3-sulfate [cytosol] + HCO3- [extracellular]
   Genes: Slco3a1 or Slco2b1 or Slco1c1 or Slco4a1

367. HMR 7944 (HMR_7944)
   estrone 3-sulfate [cytosol] <-> estrone 3-sulfate [endoplasmic reticulum]

368. HMR_6525
   chloride [extracellular] + HCO3- [cytosol] -> chloride [cytosol] + HCO3- [extracellular]
   Genes: Celsr3 or Slc4a1 or Slc4a9 or Slc4a2 or Slc4a3 or Slc26a3 or Slc26a4

369. HMR_6532
   2 chloride [extracellular] + HCO3- [cytosol] -> 2 chloride [cytosol] + HCO3- [extracellular]
   Genes: Slc26a6 or Slc4a8 or Slc4a10

370. HMR_6534
   chloride [extracellular] + 2 HCO3- [cytosol] -> chloride [cytosol] + 2 HCO3- [extracellular]
   Genes: Slc26a2 or Slc26a8 or Slc26a7 or Slc26a9

371. HMR_7651
   estradiol-17beta 3-glucuronide [extracellular] + HCO3- [cytosol] -> estradiol-17beta 3-glucuronide [cytosol] + HCO3- [extracellular]
   Genes: Slco1c1 or Slco4a1

372. HMR_7650
   ATP [cytosol] + estradiol-17beta 3-glucuronide [cytosol] + H2O [cytosol] -> ADP [cytosol] + estradiol-17beta 3-glucuronide [extracellular] + H+ [cytosol] + Pi [cytosol]
   Genes: Abcc4

373. 17Beta-Estradiol 3-Glucosiduronic Acid Transport by ABCa8 (ESTRAABCtc)
   ATP [cytosol] + estradiol-17beta 3-glucuronide [extracellular] + H2O [cytosol] -> ADP [cytosol] + estradiol-17beta 3-glucuronide [cytosol] + H+ [cytosol] + Pi [cytosol]
   Genes: LOC110331577

374. HMR_7649
   estradiol-17beta 3-glucuronide [cytosol] <-> estradiol-17beta 3-glucuronide [endoplasmic reticulum]
   Genes: Slco1c1 or Slco4a1

375. HMR_7902
   2 HCO3- [cytosol] + oxalate [extracellular] -> 2 HCO3- [extracellular] + oxalate [cytosol]
   Genes: Slc26a1 or Slc26a2 or Slc26a3

376. HMR_8736
   oxalate [cytosol] + 2 sulfate [extracellular] -> oxalate [extracellular] + 2 sulfate [cytosol]
   Genes: Slc26a6

377. HMR_1913
   2 ATP [cytosol] + 2 H2O [cytosol] + sulfate [cytosol] -> 2 ADP [cytosol] + 2 H+ [cytosol] + 2 Pi [cytosol] + sulfate [extracellular]
   Evidence: PMID 15297262

378. HMR_7699
   2 Na+ [extracellular] + sulfate [extracellular] -> 2 Na+ [cytosol] + sulfate [cytosol]
   Genes: Slc13a1 or Slc13a4

379. HMR_6530
   chloride [extracellular] + 2 sulfate [cytosol] -> chloride [cytosol] + 2 sulfate [extracellular]
   Genes: Slc26a6

380. HMR_7700
   3 Na+ [extracellular] + sulfate [extracellular] -> 3 Na+ [cytosol] + sulfate [cytosol]
   Genes: Slc13a1

381. HMR_7770
   sulfate [cytosol] <-> sulfate [lysosome]

382. HMR 9626 (HMR_9626)
   sulfate [endoplasmic reticulum] <-> sulfate [cytosol]

383. Active Transport (r1162), EC 4.1.3.6
   ATP [cytosol] + H2O [cytosol] + sulfate [cytosol] -> ADP [cytosol] + H+ [cytosol] + Pi [cytosol] + sulfate [extracellular]
   Evidence: PMID 15297262

384. HMR_9590
   2 H+ [extracellular] + sulfate [extracellular] -> 2 H+ [cytosol] + sulfate [cytosol]
   Genes: Slc26a1 or Slc26a2

385. Transport of 5-Hydroxyindoleacetate (5HOXINDOAtr)
   sulfate [cytosol] + 5-hydroxyindoleacetate [extracellular] <-> 5-hydroxyindoleacetate [cytosol] + sulfate [extracellular]
   Genes: Slc4a1

386. Transport of Quinolinic Acid (QULNtr)
   sulfate [cytosol] + quinolinate [extracellular] <-> quinolinate [cytosol] + sulfate [extracellular]
   Genes: Slc22a6

387. Transport of Methylmalonate, Antiport with Sulphate (HC00900t2)
   methylmalonate [cytosol] + sulfate [extracellular] <-> sulfate [cytosol] + methylmalonate [extracellular]
   Evidence: PMID 18213522

388. Transport of Methylmalonate, Antiport with Sulphite (HC00900t1)
   methylmalonate [cytosol] + sulfite [extracellular] <-> sulfite [cytosol] + methylmalonate [extracellular]
   Evidence: PMID 18213522

389. Transport of Methylmalonate, Antiport with Thio-Sulphate (HC00900t3)
   methylmalonate [cytosol] + thiosulfate [extracellular] <-> thiosulfate [cytosol] + methylmalonate [extracellular]
   Evidence: PMID 18213522

390. Transport of Methylmalonate, Antiport with Phsophate (HC00900t4)
   methylmalonate [cytosol] + Pi [extracellular] <-> Pi [cytosol] + methylmalonate [extracellular]
   Evidence: PMID 18213522

391. HMR 3951 (HMR_3951)
   Na+ [cytosol] + sulfite [cytosol] <-> Na+ [extracellular] + sulfite [extracellular]

392. HMR_4184, EC 1.8.2.1
   2 ferricytochrome C [mitochondria] + H2O [cytosol] + sulfite [cytosol] -> 2 ferrocytochrome C [mitochondria] + 2 H+ [cytosol] + sulfate [cytosol]
   Genes: Suox
   Evidence: PMID 17459792

393. HMR_8076
   2 HCO3- [cytosol] + Na+ [cytosol] -> 2 HCO3- [extracellular] + Na+ [extracellular]
   Genes: Slc4a4 or Slc4a9 or Slc4a5 or Slc4a7

394. HMR_8077
   3 HCO3- [cytosol] + Na+ [cytosol] -> 3 HCO3- [extracellular] + Na+ [extracellular]
   Genes: Slc4a4 or Slc4a9 or Slc4a5 or Slc4a7

395. HMR_8847
   dehydroepiandrosterone sulfate [extracellular] + HCO3- [cytosol] -> dehydroepiandrosterone sulfate [cytosol] + HCO3- [extracellular]
   Genes: Slco2b1

396. HMR_7951
   dehydroepiandrosterone sulfate [cytosol] <-> dehydroepiandrosterone sulfate [endoplasmic reticulum]

397. HMR_8932
   HCO3- [cytosol] + prostaglandin D2 [extracellular] -> HCO3- [extracellular] + prostaglandin D2 [cytosol]
   Genes: Slco2a1

398. HMR 1331 (HMR_1331)
   prostaglandin D2 [cytosol] <-> prostaglandin D2 [endoplasmic reticulum]

399. HMR_8933
   HCO3- [cytosol] + prostaglandin E1 [extracellular] -> HCO3- [extracellular] + prostaglandin E1 [cytosol]
   Genes: Slco2a1

400. HMR_8934
   ATP [cytosol] + H2O [cytosol] + prostaglandin E1 [cytosol] -> ADP [cytosol] + H+ [cytosol] + Pi [cytosol] + prostaglandin E1 [extracellular]
   Genes: Abcc4

401. HMR_6268
   prostaglandin E1 [extracellular] -> prostaglandin E1 [cytosol]
   Genes: Slco3a1 or Slco2a1
   Evidence: PMID 12883891, 12856180, 11023036, 1554704, 18021224, 4553030, 793184, 8725559, 8781017, 12739169

402. HMR_8936
   HCO3- [cytosol] + prostaglandin H2 [extracellular] -> HCO3- [extracellular] + prostaglandin H2 [cytosol]
   Genes: Slco2a1

403. HMR 1311 (HMR_1311)
   prostaglandin H2 [cytosol] <-> prostaglandin H2 [endoplasmic reticulum]

404. HMR_8937
   HCO3- [cytosol] + prostaglandin I2 [extracellular] -> HCO3- [extracellular] + prostaglandin I2 [cytosol]

405. HMR_1309
   prostaglandin I2 [cytosol] <-> prostaglandin I2 [endoplasmic reticulum]

406. Formation of Prostaglandin I2 (PROSTGI2c)
   prostaglandin I2 <-> 15-Keto-Prostaglandin F2A  (cytosol)
   Evidence: PMID 21962087

407. Transport of 15-Keto-Prostaglandin F2A, Lactate Antiport (15KPROSTGF2t), EC 3.1.1.4
   L-lactate [extracellular] + 15-Keto-Prostaglandin F2A [cytosol] <-> L-lactate [cytosol] + 15-Keto-Prostaglandin F2A [extracellular]
   Evidence: PMID 11997326

408. HMR_6018
   L-lactate [cytosol] + pyruvate [extracellular] <-> L-lactate [extracellular] + pyruvate [cytosol]
   Genes: Slc16a6 or Slc16a5 or Slc16a3 or Slc16a8 or Slc16a1 or Slc16a4 or Slc16a7
   Evidence: PMID 12739169

409. HMR_5998
   H+ [extracellular] + L-lactate [extracellular] -> H+ [cytosol] + L-lactate [cytosol]
   Genes: Slc16a6 or Slc16a5 or Slc16a3 or Slc16a8 or Slc16a1 or Slc16a4 or Slc16a7
   Evidence: PMID 12739169, 18305372

410. HMR_6033
   acetate [extracellular] + L-lactate [cytosol] <-> acetate [cytosol] + L-lactate [extracellular]
   Genes: Slc16a6 or Slc16a5 or Slc16a3 or Slc16a8 or Slc16a1 or Slc16a4 or Slc16a7
   Evidence: PMID 12739169

411. HMR_6015
   acetate [cytosol] + pyruvate [extracellular] <-> acetate [extracellular] + pyruvate [cytosol]
   Genes: Slc16a6 or Slc16a5 or Slc16a3 or Slc16a8 or Slc16a1 or Slc16a4 or Slc16a7
   Evidence: PMID 12739169

412. HMR_4935
   acetate [extracellular] + H+ [extracellular] -> acetate [cytosol] + H+ [cytosol]
   Genes: Slc16a6 or Slc16a5 or Slc16a3 or Slc16a8 or Slc16a1 or Slc16a4 or Slc16a7
   Evidence: PMID 12107270, 12739169, 12829793, 17173541, 17245649, 18305372, 18375207, 8476015, 8557697, 9651205, 9786900

413. HMR_6031
   acetate [cytosol] + formate [extracellular] <-> acetate [extracellular] + formate [cytosol]
   Genes: Slc16a6 or Slc16a5 or Slc16a3 or Slc16a8 or Slc16a1 or Slc16a4 or Slc16a7
   Evidence: PMID 12739169

414. HMR_6032
   acetate [cytosol] + propanoate [extracellular] <-> acetate [extracellular] + propanoate [cytosol]
   Genes: Slc16a6 or Slc16a5 or Slc16a3 or Slc16a8 or Slc16a1 or Slc16a4 or Slc16a7
   Evidence: PMID 12739169

415. HMR_6034
   acetate [cytosol] + butyrate [extracellular] <-> acetate [extracellular] + butyrate [cytosol]
   Genes: Slc16a6 or Slc16a5 or Slc16a3 or Slc16a8 or Slc16a1 or Slc16a4 or Slc16a7
   Evidence: PMID 12739169

416. HMR_6035
   acetate [cytosol] + retinoate [extracellular] <-> acetate [extracellular] + retinoate [cytosol]
   Genes: Slc16a6 or Slc16a5 or Slc16a3 or Slc16a8 or Slc16a1 or Slc16a4 or Slc16a7
   Evidence: PMID 12739169

417. HMR_6020
   pyruvate [cytosol] + retinoate [extracellular] <-> pyruvate [extracellular] + retinoate [cytosol]
   Genes: Slc16a6 or Slc16a5 or Slc16a3 or Slc16a8 or Slc16a1 or Slc16a4 or Slc16a7
   Evidence: PMID 12739169

418. HMR_4928
   H+ [extracellular] + pyruvate [extracellular] -> H+ [cytosol] + pyruvate [cytosol]
   Genes: Slc16a6 or Slc16a5 or Slc16a3 or Slc16a8 or Slc16a1 or Slc16a4 or Slc16a7
   Evidence: PMID 12739169, 18305372

419. HMR_6016
   formate [cytosol] + pyruvate [extracellular] <-> formate [extracellular] + pyruvate [cytosol]
   Genes: Slc16a6 or Slc16a5 or Slc16a3 or Slc16a8 or Slc16a1 or Slc16a4 or Slc16a7
   Evidence: PMID 12739169

420. HMR_6037
   formate [cytosol] + propanoate [extracellular] <-> formate [extracellular] + propanoate [cytosol]
   Genes: Slc16a6 or Slc16a5 or Slc16a3 or Slc16a8 or Slc16a1 or Slc16a4 or Slc16a7
   Evidence: PMID 12739169

421. HMR_6038
   formate [extracellular] + L-lactate [cytosol] <-> formate [cytosol] + L-lactate [extracellular]
   Genes: Slc16a6 or Slc16a5 or Slc16a3 or Slc16a8 or Slc16a1 or Slc16a4 or Slc16a7
   Evidence: PMID 12739169

422. HMR_6039
   butyrate [cytosol] + formate [extracellular] <-> butyrate [extracellular] + formate [cytosol]
   Genes: Slc16a6 or Slc16a5 or Slc16a3 or Slc16a8 or Slc16a1 or Slc16a4 or Slc16a7
   Evidence: PMID 12739169

423. HMR_6043
   butyrate [cytosol] + propanoate [extracellular] <-> butyrate [extracellular] + propanoate [cytosol]
   Genes: Slc16a6 or Slc16a5 or Slc16a3 or Slc16a8 or Slc16a1 or Slc16a4 or Slc16a7
   Evidence: PMID 12739169

424. HMR_6048
   butyrate [extracellular] + L-lactate [cytosol] <-> butyrate [cytosol] + L-lactate [extracellular]
   Genes: Slc16a6 or Slc16a5 or Slc16a3 or Slc16a8 or Slc16a1 or Slc16a4 or Slc16a7
   Evidence: PMID 12739169

425. HMR_6051
   butyrate [cytosol] + retinoate [extracellular] <-> butyrate [extracellular] + retinoate [cytosol]
   Genes: Slc16a6 or Slc16a5 or Slc16a3 or Slc16a8 or Slc16a1 or Slc16a4 or Slc16a7
   Evidence: PMID 12739169

426. Butyrate Transport by Smct1 (BUTSMCT1)
   butyrate [extracellular] + Na+ [extracellular] <-> butyrate [cytosol] + Na+ [cytosol]
   Genes: Slc5a8

427. Butyrate Mitochondrial Transport via Proton Symport, Reversible (BUTt2m)
   butyrate [cytosol] + H+ [cytosol] <-> H+ [mitochondria] + butyrate [mitochondria]
   Genes: Slc16a1

428. Butyrate Transport via Proton Symport, Reversible (BUTt2r)
   butyrate [extracellular] + H+ [extracellular] <-> butyrate [cytosol] + H+ [cytosol]
   Genes: Slc16a1
   Evidence: PMID 10510291, 11827462, 12739169, 7835905, 8476015, 9508842, 9649795, 9824713

429. HMR_6040
   formate [cytosol] + retinoate [extracellular] <-> formate [extracellular] + retinoate [cytosol]
   Genes: Slc16a6 or Slc16a5 or Slc16a3 or Slc16a8 or Slc16a1 or Slc16a4 or Slc16a7
   Evidence: PMID 12739169

430. HMR_6044
   propanoate [cytosol] + retinoate [extracellular] <-> propanoate [extracellular] + retinoate [cytosol]
   Genes: Slc16a6 or Slc16a5 or Slc16a3 or Slc16a8 or Slc16a1 or Slc16a4 or Slc16a7
   Evidence: PMID 12739169

431. HMR_6017
   propanoate [cytosol] + pyruvate [extracellular] <-> propanoate [extracellular] + pyruvate [cytosol]
   Genes: Slc16a6 or Slc16a5 or Slc16a3 or Slc16a8 or Slc16a1 or Slc16a4 or Slc16a7
   Evidence: PMID 12739169

432. HMR_6042
   L-lactate [cytosol] + propanoate [extracellular] <-> L-lactate [extracellular] + propanoate [cytosol]
   Genes: Slc16a6 or Slc16a5 or Slc16a3 or Slc16a8 or Slc16a1 or Slc16a4 or Slc16a7
   Evidence: PMID 12739169

433. HMR_6049
   L-lactate [cytosol] + retinoate [extracellular] <-> L-lactate [extracellular] + retinoate [cytosol]
   Genes: Slc16a6 or Slc16a5 or Slc16a3 or Slc16a8 or Slc16a1 or Slc16a4 or Slc16a7
   Evidence: PMID 12739169

434. HMR_8515
   L-lactate [extracellular] + Na+ [extracellular] -> L-lactate [cytosol] + Na+ [cytosol]
   Genes: Slc5a8

435. HMR 9622 (HMR_9622)
   L-lactate [cytosol] + urate [extracellular] -> L-lactate [extracellular] + urate [cytosol]
   Genes: LOC110334679

436. Transport of Prostaglandin A2, Lactate Antiport (C05953t)
   L-lactate [extracellular] + prostaglandin A2 [cytosol] <-> L-lactate [cytosol] + prostaglandin A2 [extracellular]
   Evidence: PMID 11997326

437. HMR_5411
   H+ [cytosol] + L-lactate [cytosol] <-> H+ [mitochondria] + L-lactate [mitochondria]
   Genes: Slc16a1
   Evidence: PMID 12811560, 18305372

438. HMR_3007
   H+ [cytosol] + L-lactate [cytosol] <-> H+ [peroxisome] + L-lactate [peroxisome]
   Genes: Slc16a1
   Evidence: PMID 12739169, 18305372

439. Lactate Transport (LACLt)
   L-lactate [peroxisome] -> L-lactate [cytosol]

440. Transport of L-Lactate via Diffusion, Mitochondrial (L_LACtcm), EC 2.3.1.21
   L-lactate [cytosol] -> L-lactate [mitochondria]
   Genes: Aqp9
   Evidence: PMID 12096044, 16126913, 9733774

441. Transport of Prostaglandin J2, Lactate Antiport (C05957t)
   L-lactate [extracellular] + prostaglandin J2 [cytosol] <-> L-lactate [cytosol] + prostaglandin J2 [extracellular]
   Evidence: PMID 11997326

442. Transport of Prostaglandin E3, Lactate Antiport (C06439t)
   L-lactate [extracellular] + prostaglandin E3 [cytosol] <-> L-lactate [cytosol] + prostaglandin E3 [extracellular]
   Evidence: PMID 11997326

443. Transport of 6-Oxo-Prostaglandin F1Alpha, Lactate Antiport (CE0955te)
   6-oxo-prostaglandin F1alpha [cytosol] + L-lactate [extracellular] <-> L-lactate [cytosol] + 6-oxo-prostaglandin F1alpha [extracellular]
   Evidence: PMID 11997326

444. Transport of 15-Deoxy-Pgd2, Antiport with Lactate (CE5304t)
   15-deoxy-PGD2 [cytosol] + L-lactate [extracellular] <-> L-lactate [cytosol] + 15-deoxy-PGD2 [extracellular]
   Evidence: PMID 11997326

445. HMR_6269
   prostaglandin E3 [cytosol] <-> prostaglandin E3 [extracellular]
   Evidence: PMID 12883891, 12856180, 11023036, 1554704, 18021224, 4553030, 793184, 8725559, 8781017, 12739169

446. Transport of Prostaglandin J2, Diffusion (C05957td)
   prostaglandin J2 [cytosol] <-> prostaglandin J2 [extracellular]

447. HMR_6260
   prostaglandin A2 [cytosol] <-> prostaglandin A2 [extracellular]
   Evidence: PMID 12883891, 12856180, 11023036, 1554704, 18021224, 4553030, 793184, 8725559, 8781017, 12739169

448. HMR_5446
   ATP [cytosol] + H2O [cytosol] + urate [cytosol] -> ADP [cytosol] + H+ [cytosol] + Pi [cytosol] + urate [extracellular]
   Genes: Abcc4
   Evidence: PMID 16586096

449. HMR_9198
   urate [extracellular] -> urate [cytosol]
   Genes: Slc2a9

450. HMR_8721
   retinoate [cytosol] <-> retinoate [extracellular]

451. HMR_8722
   retinoate [cytosol] -> retinoate [endoplasmic reticulum]

452. Retinoate Transport, Nuclear (RAtn), EC 1.5.1.12
   retinoate [cytosol] <-> retinoate [nucleus]
   Evidence: PMID 1503811

453. Propionate Transport, Diffusion (PPAtm)
   propanoate [cytosol] -> propanoate [mitochondria]
   Evidence: PMID 8135845

454. Propionate Transport by Smct1 (PPASMCT1)
   Na+ [extracellular] + propanoate [extracellular] <-> Na+ [cytosol] + propanoate [cytosol]
   Genes: Slc5a8

455. Propionate Transport, Diffusion (PPAt)
   propanoate [extracellular] -> propanoate [cytosol]
   Evidence: PMID 8135845

456. HMR_4926
   H+ [cytosol] + pyruvate [cytosol] -> H+ [mitochondria] + pyruvate [mitochondria]
   Genes: MGP_PahariEiJ_G0023382 or Mpc2
   Evidence: PMID 12739169, 18305372

457. HMR_5426
   acetoacetate [cytosol] + pyruvate [mitochondria] <-> acetoacetate [mitochondria] + pyruvate [cytosol]

458. HMR_4930
   H+ [cytosol] + pyruvate [cytosol] <-> H+ [peroxisome] + pyruvate [peroxisome]
   Genes: Slc16a6 or Slc16a5 or Slc16a3 or Slc16a8 or Slc16a1 or Slc16a4 or Slc16a7
   Evidence: PMID 12739169, 18305372

459. Pyruvate Transport by Smct1 (PYRSMCT1)
   Na+ [extracellular] + pyruvate [extracellular] <-> Na+ [cytosol] + pyruvate [cytosol]
   Genes: Slc5a8

460. HMR_6529
   chloride [extracellular] + 2 formate [cytosol] -> chloride [cytosol] + 2 formate [extracellular]
   Genes: Slc26a4

461. HMR_8670
   2 chloride [extracellular] + formate [cytosol] -> 2 chloride [cytosol] + formate [extracellular]
   Genes: Slc26a6

462. HMR_4944
   formate [cytosol] <-> formate [mitochondria]
   Genes: Slc19a1
   Evidence: PMID 11300510, 16171773, 18288723, 3768436, 911815

463. HMR_8871
   formate [cytosol] <-> formate [nucleus]

464. HMR_4942
   formate [cytosol] <-> formate [endoplasmic reticulum]
   Genes: Slc19a1
   Evidence: PMID 11300510, 16171773, 18288723, 3768436, 911815

465. HMR_5292
   acetate [cytosol] <-> acetate [mitochondria]
   Genes: Slc16a12 or Slc16a13 or Slc16a9
   Evidence: PMID 11004451, 911815

466. Acetate Mitochondrial Transport via Proton Symport (ACt2m), EC 2.1.1.4
   acetate [cytosol] + H+ [cytosol] <-> acetate [mitochondria] + H+ [mitochondria]
   Evidence: PMID 10198029, 15755952

467. HMR_9679
   acetate [peroxisome] <-> acetate [cytosol]

468. HMR_8496
   acetate [cytosol] <-> acetate [Golgi apparatus]
   Genes: Slc16a12 or Slc16a13 or Slc16a9

469. Free Diffusion (r0941)
   HCO3- [cytosol] <-> HCO3- [mitochondria]
   Evidence: PMID 911815

470. Transport by OATP1B Carriers into Extracellular Space (C05770te4), EC 3.6.3.44
   coproporphyrin III [extracellular] + HCO3- [cytosol] -> coproporphyrin III [cytosol] + HCO3- [extracellular]
   Genes: Slco2b1
   Evidence: PMID 26383540

471. HMR_9650
   coproporphyrin III [cytosol] <-> coproporphyrin III [extracellular]

472. Transport by Atb Binding Cassette Transporter ABCc2 into Extracellular Space (C05770te)
   ATP [cytosol] + coproporphyrin III [cytosol] + H2O [cytosol] -> ADP [cytosol] + coproporphyrin III [extracellular] + H+ [cytosol] + Pi [cytosol]
   Genes: Abcc2 or Abcb6
   Evidence: PMID 19656454, 25573285

473. HMR 7903 (HMR_7903)
   malonate [cytosol] <-> malonate [extracellular]

474. HMR_6055
   thyroxine [cytosol] <-> thyroxine [extracellular]
   Genes: Slco3a1 or Slco1c1 or Slco4a1 or Slc16a2
   Evidence: PMID 12883891, 12856180, 11023036, 1554704, 18021224, 4553030, 793184, 8725559, 8781017, 12739169

475. HMR 1306 (HMR_1306)
   prostaglandin G2 [cytosol] <-> prostaglandin G2 [endoplasmic reticulum]

476. Transport of Prostaglandin E3, Intracellular (C06439tn)
   prostaglandin E3 [nucleus] <-> prostaglandin E3 [cytosol]

477. HMR_7685
   hydroxide [extracellular] + THF [cytosol] <-> hydroxide [cytosol] + THF [extracellular]
   Genes: Slc19a1
   Evidence: PMID 9602167

478. HMR_7686
   hydroxide [cytosol] + thiamin-P [extracellular] <-> hydroxide [extracellular] + thiamin-P [cytosol]
   Genes: Slc19a1
   Evidence: PMID 9602167

479. HMR_7687
   3 hydroxide [extracellular] + thiamin-PPP [cytosol] -> 3 hydroxide [cytosol] + thiamin-PPP [extracellular]
   Genes: Slc19a1
   Evidence: PMID 9602167

480. Hydroxyprogesterone Transport, Antiport (APRGSTRNt1e)
   20alpha-hydroxy-4-pregnen-3-one [extracellular] + hydroxide [cytosol] <-> 20alpha-hydroxy-4-pregnen-3-one [cytosol] + hydroxide [extracellular]
   Genes: Slc19a1
   Evidence: PMID 17687501

481. HMR_7977
   20alpha-hydroxy-4-pregnen-3-one [cytosol] <-> 20alpha-hydroxy-4-pregnen-3-one [extracellular]

482. Hydroxyprogesterone Transport, Active (APRGSTRNABCt)
   20alpha-hydroxy-4-pregnen-3-one [extracellular] + ATP [cytosol] + H2O [cytosol] + Na+ [extracellular] -> 20alpha-hydroxy-4-pregnen-3-one [cytosol] + ADP [cytosol] + H+ [cytosol] + Na+ [cytosol] + Pi [cytosol]
   Evidence: PMID 14980004

483. Transport by Rfc into Extracellular Space (MLTHFte2)
   hydroxide [cytosol] + 5,10-methylene-THF [extracellular] <-> 5,10-methylene-THF [cytosol] + hydroxide [extracellular]
   Genes: Slc19a1
   Evidence: PMID 12852262

484. HMR_3950
   5,10-methylene-THF [cytosol] <-> 5,10-methylene-THF [mitochondria]

485. Transport by ABCa11 into Extracellular Space (MLTHFte1)
   5,10-methylene-THF [cytosol] + ATP [cytosol] + H2O [cytosol] -> ADP [cytosol] + H+ [cytosol] + Pi [cytosol] + 5,10-methylene-THF [extracellular]
   Genes: Abcc2 or Abcc1 or Abcc5 or MGP_PahariEiJ_G0017261 or LOC110316212 or Abcc4
   Evidence: PMID 21568705

486. Transport by Pcet into Extracellular Space (MLTHFte)
   H+ [extracellular] + 5,10-methylene-THF [extracellular] -> 5,10-methylene-THF [cytosol] + H+ [cytosol]
   Genes: Slc46a1
   Evidence: PMID 24653705, 23609145

487. Transport by Folr into Extracellular Space (MLTHFte3), EC 3.6.3.44
   5,10-methylene-THF [extracellular] -> 5,10-methylene-THF [cytosol]
   Genes: Folr2 or LOC110325815
   Evidence: PMID 21568705

488. Thiamine Monophosphate Transport in via Anion Antiport (THMMPt4)
   H2O [cytosol] + thiamin-P [extracellular] <-> H2O [extracellular] + thiamin-P [cytosol]
   Genes: Slc19a1
   Evidence: PMID 10542220, 14770311

489. Thiamine Monophosphate Transport, Mitochondrial (THMMPtm)
   H2O [mitochondria] + thiamin-P [cytosol] <-> H2O [cytosol] + thiamin-P [mitochondria]
   Evidence: PMID 12014993, 9755848

490. Thiamine Monophosphate Transport (Passive - Red Blood Cell) (THMMPtrbc)
   thiamin-P [extracellular] <-> thiamin-P [cytosol]
   Evidence: PMID 21749716

491. Tetrahydrofolate Transport via Anion Antiport (THFt2)
   H2O [cytosol] + THF [extracellular] <-> H2O [extracellular] + THF [cytosol]
   Genes: Slc19a1
   Evidence: PMID 11375437, 14770311

492. HMR_3952
   THF [cytosol] <-> THF [mitochondria]

493. HMR_8134
   THF [cytosol] <-> THF [lysosome]

494. HMR_6524
   chloride [extracellular] + Na+ [extracellular] -> chloride [cytosol] + Na+ [cytosol]
   Genes: Slc12a3

495. HMR_6526
   2 chloride [extracellular] + Na+ [extracellular] + NH4+ [extracellular] -> 2 chloride [cytosol] + Na+ [cytosol] + NH4+ [cytosol]
   Genes: Slc12a2 or Slc12a1

496. HMR_6527
   chloride [extracellular] + NH4+ [extracellular] -> chloride [cytosol] + NH4+ [cytosol]
   Genes: Slc12a7 or Slc12a4 or MGP_PahariEiJ_G0025531 or MGP_PahariEiJ_G0025532

497. HMR_8671
   chloride [extracellular] + 2 iodide [cytosol] -> chloride [cytosol] + 2 iodide [extracellular]
   Genes: Slc26a4

498. HMR 6989 (HMR_6989)
   iodide [extracellular] + Na+ [extracellular] -> iodide [cytosol] + Na+ [cytosol]
   Genes: Slc5a5

499. HMR_7739
   iodide [cytosol] -> iodide [extracellular]
   Genes: Slc5a8

500. HMR_8924
   iodide [extracellular] + 2 Na+ [extracellular] -> iodide [cytosol] + 2 Na+ [cytosol]
   Genes: Slc5a5

501. HMR_6990
   iodide [cytosol] <-> iodide [endoplasmic reticulum]

502. HMR_9591
   alanine [extracellular] + chloride [extracellular] + 2 Na+ [extracellular] -> alanine [cytosol] + chloride [cytosol] + 2 Na+ [cytosol]
   Genes: Slc6a9

503. HMR_5458
   alanine [cytosol] + glycine [extracellular] <-> alanine [extracellular] + glycine [cytosol]
   Genes: Slc7a10 or Slc3a2 or Slc7a5
   Evidence: PMID 14770309, 14770310

504. HMR_5077
   alanine [extracellular] -> alanine [cytosol]
   Genes: (Slc3a2 and Slc7a8) or Slc7a10 or LOC110331680 or Slc43a2 or Slc7a2 or Slc7a5 or Slc7a1 or Slc43a1 or Slc7a7 or Slc7a3
   Evidence: PMID 12930836, 16288981, 911815, 10049700, 10574970, 11389679, 11557028, 11564694, 12824232, 14574404

505. HMR_5473
   alanine [cytosol] + glutamine [extracellular] <-> alanine [extracellular] + glutamine [cytosol]
   Genes: Slc7a10 or Slc3a2 or Slc7a5
   Evidence: PMID 14770309, 14770310

506. HMR_5305
   alanine [extracellular] + Na+ [extracellular] -> alanine [cytosol] + Na+ [cytosol]
   Genes: Slc6a19 or Slc1a4 or Slc38a1 or Slc38a2 or Slc38a4 or Slc1a5 or Slc7a2 or Slc7a1 or Slc6a15 or Slc7a3
   Evidence: PMID 12845534, 10823827, 11452978, 15632147

507. HMR_5474
   alanine [cytosol] + serine [extracellular] <-> alanine [extracellular] + serine [cytosol]
   Genes: Slc7a5
   Evidence: PMID 14770309, 14770310

508. HMR_5307
   alanine [extracellular] + H+ [cytosol] + 2 Na+ [extracellular] -> alanine [cytosol] + H+ [extracellular] + 2 Na+ [cytosol]
   Genes: Slc38a3 or Slc38a5

509. HMR_5475
   alanine [cytosol] + methionine [extracellular] <-> alanine [extracellular] + methionine [cytosol]
   Genes: Slc7a5
   Evidence: PMID 14770309, 14770310

510. HMR_5476
   alanine [cytosol] + tryptophan [extracellular] <-> alanine [extracellular] + tryptophan [cytosol]
   Genes: Slc7a5
   Evidence: PMID 14770309, 14770310

511. HMR_5477
   alanine [cytosol] + phenylalanine [extracellular] <-> alanine [extracellular] + phenylalanine [cytosol]
   Genes: Slc7a5
   Evidence: PMID 14770309, 14770310

512. HMR_5478
   alanine [cytosol] + tyrosine [extracellular] <-> alanine [extracellular] + tyrosine [cytosol]
   Genes: Slc7a5
   Evidence: PMID 14770309, 14770310

513. HMR_5479
   alanine [cytosol] + cysteine [extracellular] <-> alanine [extracellular] + cysteine [cytosol]
   Genes: Slc7a5
   Evidence: PMID 14770309, 14770310

514. HMR_5480
   alanine [cytosol] + leucine [extracellular] <-> alanine [extracellular] + leucine [cytosol]
   Genes: Slc7a5
   Evidence: PMID 14770309, 14770310

515. HMR_5481
   alanine [cytosol] + proline [extracellular] <-> alanine [extracellular] + proline [cytosol]
   Genes: Slc7a5
   Evidence: PMID 14770309, 14770310

516. HMR_5482
   alanine [cytosol] + asparagine [extracellular] <-> alanine [extracellular] + asparagine [cytosol]
   Genes: Slc7a5
   Evidence: PMID 14770309, 14770310

517. HMR_5483
   alanine [cytosol] + valine [extracellular] <-> alanine [extracellular] + valine [cytosol]
   Genes: Slc7a5
   Evidence: PMID 14770309, 14770310

518. HMR_5484
   alanine [cytosol] + threonine [extracellular] <-> alanine [extracellular] + threonine [cytosol]
   Genes: Slc7a5
   Evidence: PMID 14770309, 14770310

519. HMR_5485
   alanine [cytosol] + homoserine [extracellular] <-> alanine [extracellular] + homoserine [cytosol]
   Genes: Slc7a5
   Evidence: PMID 14770309, 14770310

520. HMR_5486
   alanine [cytosol] + isoleucine [extracellular] <-> alanine [extracellular] + isoleucine [cytosol]
   Genes: Slc7a5
   Evidence: PMID 14770309, 14770310

521. HMR_5602
   alanine [extracellular] + glycine [cytosol] + Na+ [extracellular] -> alanine [cytosol] + glycine [extracellular] + Na+ [cytosol]
   Genes: Slc7a6 or Slc7a5
   Evidence: PMID 14770309, 14770310

522. HMR_5587
   alanine [cytosol] + glycine [extracellular] + Na+ [extracellular] -> alanine [extracellular] + glycine [cytosol] + Na+ [cytosol]
   Genes: Slc7a6 or Slc7a5
   Evidence: PMID 14770309, 14770310

523. HMR_5603
   alanine [extracellular] + glutamine [cytosol] + Na+ [extracellular] -> alanine [cytosol] + glutamine [extracellular] + Na+ [cytosol]
   Genes: Slc1a5 or Slc7a6
   Evidence: PMID 14770309, 14770310

524. HMR_5618
   alanine [cytosol] + glutamine [extracellular] + Na+ [extracellular] -> alanine [extracellular] + glutamine [cytosol] + Na+ [cytosol]
   Genes: Slc1a5 or Slc7a6
   Evidence: PMID 14770309, 14770310

525. HMR_5604
   alanine [extracellular] + Na+ [extracellular] + serine [cytosol] -> alanine [cytosol] + Na+ [cytosol] + serine [extracellular]
   Genes: Slc1a4 or Slc1a5 or Slc7a6
   Evidence: PMID 14770309, 14770310

526. HMR_5633
   alanine [cytosol] + Na+ [extracellular] + serine [extracellular] -> alanine [extracellular] + Na+ [cytosol] + serine [cytosol]
   Genes: Slc1a4 or Slc1a5 or Slc7a6
   Evidence: PMID 14770309, 14770310

527. HMR_5605
   alanine [extracellular] + methionine [cytosol] + Na+ [extracellular] -> alanine [cytosol] + methionine [extracellular] + Na+ [cytosol]
   Genes: Slc7a6 or Slc7a5
   Evidence: PMID 14770309, 14770310

528. HMR_5648
   alanine [cytosol] + methionine [extracellular] + Na+ [extracellular] -> alanine [extracellular] + methionine [cytosol] + Na+ [cytosol]
   Genes: Slc7a6 or Slc7a5
   Evidence: PMID 14770309, 14770310

529. HMR_5606
   alanine [extracellular] + Na+ [extracellular] + tryptophan [cytosol] -> alanine [cytosol] + Na+ [cytosol] + tryptophan [extracellular]
   Genes: Slc7a6 or Slc7a5
   Evidence: PMID 14770309, 14770310

530. HMR_5663
   alanine [cytosol] + Na+ [extracellular] + tryptophan [extracellular] -> alanine [extracellular] + Na+ [cytosol] + tryptophan [cytosol]
   Genes: Slc7a6 or Slc7a5
   Evidence: PMID 14770309, 14770310

531. HMR_5607
   alanine [extracellular] + Na+ [extracellular] + phenylalanine [cytosol] -> alanine [cytosol] + Na+ [cytosol] + phenylalanine [extracellular]
   Genes: Slc7a6 or Slc7a5
   Evidence: PMID 14770309, 14770310

532. HMR_5678
   alanine [cytosol] + Na+ [extracellular] + phenylalanine [extracellular] -> alanine [extracellular] + Na+ [cytosol] + phenylalanine [cytosol]
   Genes: Slc7a6
   Evidence: PMID 14770309, 14770310

533. HMR_5608
   alanine [extracellular] + Na+ [extracellular] + tyrosine [cytosol] -> alanine [cytosol] + Na+ [cytosol] + tyrosine [extracellular]
   Genes: Slc7a6 or Slc7a5
   Evidence: PMID 14770309, 14770310